Polypeptide chain elongation in Handroanthus impetiginosus

Class: Protein biosynthesis. Proteins placed by automatic annotation (unreviewed entries).

Other members. Genes: CDL12_01873 (A0A2G9I6I7)
